Protein digestion and absorption - Myotis myotis (greater mouse-eared bat)
KEGG pathway mmyo04974
Organism: Myotis myotis (greater mouse-eared bat) (Eukaryotes > Animals > Mammals > Chiroptera)
Derived from the reference map by orthology, which does not show that the pathway is active here.
Class: Organismal Systems > Digestive system

Interactions and regulation (reference wiring, genes placed by orthology)
- Hydrochloric acid activates 118648940 [PGA]/118649058 [PGA]/118649080 [PGA].

Genes
- DPP4 (118661871): dipeptidyl peptidase 4 isoform X1 [K01278; EC 3.4.14.5]
- PRCP (118664579): lysosomal Pro-X carboxypeptidase [K01285; EC 3.4.16.2]
- CPB1 (118677112): carboxypeptidase B [K01291; EC 3.4.17.2]
- CPA2 (118665742): carboxypeptidase A2 [K01298; EC 3.4.17.15]
- CPB2 (118651919): carboxypeptidase B2 isoform X1 [K01300; EC 3.4.17.20]
- 118674129: chymotrypsinogen B isoform X1 [K01310; EC 3.4.21.1]
- 118674130: chymotrypsinogen 2 [K01310; EC 3.4.21.1]
- 118665726: cationic trypsin-3 [K01312; EC 3.4.21.4]
- 118666322: anionic trypsin-like [K01312; EC 3.4.21.4]
- PRSS2 (118666528): trypsin-2 [K01312; EC 3.4.21.4]
- 118674978: chymotrypsin-like elastase family member 3B [K01345; EC 3.4.21.70]
- 118674945: chymotrypsin-like elastase family member 2A [K01346; EC 3.4.21.71]
- MME (118676435): neprilysin [K01389; EC 3.4.24.11]
- MEP1A (118660361): meprin A subunit alpha [K01395; EC 3.4.24.18]
- FXYD2 (118664255): sodium/potassium-transporting ATPase subunit gamma [K01538]
- ATP1A2 (118673132): sodium/potassium-transporting ATPase subunit alpha-2 [K01539; EC 7.2.2.13]
- 118673235: sodium/potassium-transporting ATPase subunit alpha-4-like [K01539; EC 7.2.2.13]
- ATP1A1 (118673770): sodium/potassium-transporting ATPase subunit alpha-1 [K01539; EC 7.2.2.13]
- ATP1A3 (118674644): sodium/potassium-transporting ATPase subunit alpha-3 isoform X1 [K01539; EC 7.2.2.13]
- ATP1B4 (118653377): protein ATP1B4 [K01540]
- ATP1B3 (118668107): sodium\/potassium-transporting ATPase subunit beta-3 isoform X1 [K01540]
- ATP1B2 (118672304): sodium\/potassium-transporting ATPase subunit beta-2 [K01540]
- ATP1B1 (118673042): sodium\/potassium-transporting ATPase subunit beta-1 [K01540]
- KCNE3 (118664644): potassium voltage-gated channel Isk-related subfamily E member 3 [K04897]
- KCNK5 (118660018): potassium channel subfamily K member 5 [K04916]
- KCNQ1 (118649055): potassium voltage-gated channel KQT-like subfamily member 1 [K04926]
- KCNN4 (118674466): intermediate conductance calcium-activated potassium channel protein 4 isoform X1 [K04945]
- KCNJ13 (118661799): potassium inwardly-rectifying channel subfamily J member 13 [K05006]
- SLC6A19 (118657066): sodium-dependent neutral amino acid transporter B(0)AT1 [K05334]
- SLC1A1 (118667500): solute carrier family 1 (neuronal/epithelial high affinity glutamate transporter), member 1 [K05612]
- SLC1A5 (118652777): solute carrier family 1 (neutral amino acid transporter), member 5 [K05616]
- 118666520: solute carrier family 1 (neutral amino acid transporter), member 5 [K05616]
- SLC8A2 (118652823): solute carrier family 8 (sodium/calcium exchanger) [K05849]
- SLC8A3 (118657406): solute carrier family 8 (sodium/calcium exchanger) [K05849]
- SLC8A1 (118669067): solute carrier family 8 (sodium/calcium exchanger) [K05849]
- 118648940: pepsin F-like [K06002; EC 3.4.23.1]
- 118649058: pepsin A-5-like isoform X1 [K06002; EC 3.4.23.1]
- 118649080: pepsin A [K06002; EC 3.4.23.1]
- COL1A2 (118666213): collagen alpha-2(I) chain [K06236]
- COL1A1 (118671908): collagen alpha-1(I) chain [K06236]
- COL4A2 (118651398): collagen alpha-2(IV) chain [K06237]
- COL4A1 (118651399): collagen alpha-1(IV) chain [K06237]
- COL4A6 (118654149): collagen alpha-6(IV) chain isoform X1 [K06237]
- COL4A5 (118654373): collagen alpha-5(IV) chain isoform X1 [K06237]
- COL4A4 (118661805): collagen alpha-4(IV) chain isoform X1 [K06237]
- COL4A3 (118661915): collagen alpha-3(IV) chain [K06237]
- COL6A3 (118661519): collagen alpha-3(VI) chain isoform X1 [K06238]
- COL6A6 (118668193): collagen alpha-6(VI) chain [K06238]
- COL6A5 (118668194): collagen alpha-5(VI) chain isoform X1 [K06238]
- 118668195: collagen alpha-4(VI) chain-like [K06238]
- COL6A2 (118676403): collagen alpha-2(VI) chain isoform X1 [K06238]
- COL6A1 (118676671): collagen alpha-1(VI) chain [K06238]
- SLC3A2 (118648994): 4F2 cell-surface antigen heavy chain [K06519]
- COL18A1 (118676132): collagen alpha-1(XVIII) chain isoform X1 [K06823]
- COL17A1 (118669768): collagen type XVII alpha [K07603]
- COL9A1 (118660173): collagen alpha-1(IX) chain [K08131]
- COL9A3 (118663693): collagen alpha-3(IX) chain [K08131]
- COL9A2 (118677314): collagen alpha-2(IX) chain [K08131]
- COL12A1 (118660651): collagen type XII alpha [K08132]
- COL14A1 (118670782): collagen type XIV alpha [K08133]
- COL15A1 (118667264): collagen type XV alpha [K08135]
- SLC16A10 (118659818): MFS transporter, MCT family, solute carrier family 16 (monocarboxylic acid transporters), member 10 [K08187]
- MEP1B (118663201): meprin A subunit beta [K08606; EC 3.4.24.63]
- CPA1 (118665740): carboxypeptidase A1 isoform X1 [K08779; EC 3.4.17.1]
- CPA3 (118676305): mast cell carboxypeptidase A [K08780; EC 3.4.17.1]
- CTRL (118674157): chymotrypsin-like protease CTRL-1 isoform X1 [K09632; EC 3.4.21.-]
- ACE2 (118654484): angiotensin-converting enzyme 2 isoform X1 [K09708; EC 3.4.17.23]
- SLC9A3 (118655903): solute carrier family 9 (sodium/hydrogen exchanger), member 3 [K12040]
- SLC7A8 (118679133): solute carrier family 7 (L-type amino acid transporter), member 8 [K13781]
- SLC7A7 (118679377): solute carrier family 7 (L-type amino acid transporter), member 7 [K13867]
- 118669484: solute carrier family 7 (L-type amino acid transporter), member 9/15 [K13868]
- SLC7A9 (118674420): solute carrier family 7 (L-type amino acid transporter), member 9/15 [K13868]
- SLC15A1 (118651252): solute carrier family 15 (oligopeptide transporter), member 1 [K14206]
- SLC38A2 (118649622): sodium-coupled neutral amino acid transporter 2 isoform X1 [K14207]
- XPNPEP2 (118654518): xaa-Pro aminopeptidase 2 [K14208; EC 3.4.11.9]
- 118658101: proton-coupled amino acid transporter 1 isoform X1 [K14209]
- 118658386: proton-coupled amino acid transporter 2-like [K14209]
- SLC36A3 (118658603): proton-coupled amino acid transporter 3 [K14209]
- SLC36A4 (118664528): proton-coupled amino acid transporter 4 isoform X1 [K14209]
- SLC3A1 (118669044): neutral and basic amino acid transport protein rBAT [K14210]
- ELN (118656242): elastin [K14211]
- COL13A1 (118670093): collagen type XIII alpha [K16617]
- COL7A1 (118668511): collagen type VII alpha [K16628]
- COL21A1 (118660586): collagen type XXI alpha [K16629]
- COL22A1 (118670533): collagen type XXII alpha [K16630]
- COL10A1 (118659892): collagen type X alpha [K19479]
- COL2A1 (118651665): collagen alpha-1(II) chain [K19719]
- COL3A1 (118661598): collagen alpha-1(III) chain [K19720]
- COL5A3 (118658786): collagen type V/XI/XXIV/XXVII, alpha [K19721]
- COL5A2 (118661235): collagen type V/XI/XXIV/XXVII, alpha [K19721]
- COL5A1 (118666893): collagen type V/XI/XXIV/XXVII, alpha [K19721]
- COL27A1 (118667090): collagen type V/XI/XXIV/XXVII, alpha [K19721]
- COL11A1 (118673401): collagen type V/XI/XXIV/XXVII, alpha [K19721]
- COL24A1 (118675542): collagen type V/XI/XXIV/XXVII, alpha [K19721]
- COL11A2 (118679509): collagen type V/XI/XXIV/XXVII, alpha [K19721]
- COL8A1 (118676531): collagen type VIII alpha [K23455]
- COL8A2 (118677553): collagen type VIII alpha [K23455]
- COL28A1 (118666188): collagen alpha-1(XXVIII) chain [K23619]
- COL16A1 (118676164): collagen type XVI alpha [K24339]
- COL19A1 (118660634): collagen type XIX alpha [K24340]
- COL23A1 (118658274): collagen type XXIII alpha [K24355]
- 118665306: collagen type XXV alpha [K24356]
- COL20A1 (118663722): collagen type XX alpha [K24357]
- COL26A1 (118656622): collagen type XXVI alpha (EMI domain-containing protein 2) [K24358]
